C.cajan_29371 targets
Cajanus cajan, PlantRegMap

Method: promoter scan with the factor's binding motif, no further support

Genes with the motif in their promoter (687):
C.cajan_12226, C.cajan_09655, C.cajan_46938, C.cajan_47761, C.cajan_39743, C.cajan_05189, C.cajan_45601, C.cajan_05141, C.cajan_37671, C.cajan_28076, C.cajan_07317, C.cajan_15166, C.cajan_15103, C.cajan_31471, C.cajan_10056, C.cajan_34801, C.cajan_35999, C.cajan_09786, C.cajan_02312, C.cajan_03204, C.cajan_06457, C.cajan_35480, C.cajan_15214, C.cajan_23442, C.cajan_48290,
C.cajan_07201, C.cajan_35399, C.cajan_14275, C.cajan_31487, C.cajan_43003, C.cajan_42320, C.cajan_04438, C.cajan_41110, C.cajan_23024, C.cajan_08915, C.cajan_16824, C.cajan_27166, C.cajan_14611, C.cajan_18143, C.cajan_03097, C.cajan_24941, C.cajan_09132, C.cajan_13700, C.cajan_14492, C.cajan_30103, C.cajan_17597, C.cajan_38408, C.cajan_16506, C.cajan_27728, C.cajan_16246,
C.cajan_15749, C.cajan_31278, C.cajan_00315, C.cajan_25203, C.cajan_44393, C.cajan_24548, C.cajan_11129, C.cajan_37672, C.cajan_24902, C.cajan_32839, C.cajan_33631, C.cajan_47320, C.cajan_26265, C.cajan_35923, C.cajan_09657, C.cajan_05386, C.cajan_29320, C.cajan_12219, C.cajan_43936, C.cajan_06099, C.cajan_45442, C.cajan_05631, C.cajan_20988, C.cajan_01038, C.cajan_40851,
C.cajan_01824, C.cajan_18445, C.cajan_24507, C.cajan_21451, C.cajan_13287, C.cajan_08163, C.cajan_19553, C.cajan_00724, C.cajan_15258, C.cajan_32940, C.cajan_45351, C.cajan_17723, C.cajan_02552, C.cajan_43920, C.cajan_30956, C.cajan_01440, C.cajan_47089, C.cajan_47812, C.cajan_22983, C.cajan_26655, C.cajan_19929, C.cajan_44990, C.cajan_43371, C.cajan_22944, C.cajan_09639,
C.cajan_38678, C.cajan_04423, C.cajan_22965, C.cajan_19240, C.cajan_20487, C.cajan_14878, C.cajan_44596, C.cajan_29331, C.cajan_27387, C.cajan_35492, C.cajan_11526, C.cajan_27766, C.cajan_03526, C.cajan_35018, C.cajan_44036, C.cajan_05158, C.cajan_23180, C.cajan_05143, C.cajan_17647, C.cajan_37173, C.cajan_21437, C.cajan_21485, C.cajan_27009, C.cajan_35309, C.cajan_44851,
C.cajan_43915, C.cajan_35766, C.cajan_48383, C.cajan_31452, C.cajan_42939, C.cajan_44801, C.cajan_07636, C.cajan_23990, C.cajan_32801, C.cajan_27146, C.cajan_15485, C.cajan_40586, C.cajan_06116, C.cajan_25875, C.cajan_19103, C.cajan_43308, C.cajan_17016, C.cajan_15277, C.cajan_42017, C.cajan_35004, C.cajan_37003, C.cajan_12465, C.cajan_22765, C.cajan_44491, C.cajan_22544,
C.cajan_42248, C.cajan_16935, C.cajan_45244, C.cajan_29246, C.cajan_09333, C.cajan_12804, C.cajan_23206, C.cajan_04137, C.cajan_20340, C.cajan_13161, C.cajan_41385, C.cajan_06122, C.cajan_29396, C.cajan_48429, C.cajan_47266, C.cajan_19492, C.cajan_44401, C.cajan_31102, C.cajan_10872, C.cajan_11957, C.cajan_35506, C.cajan_32002, C.cajan_08435, C.cajan_35997, C.cajan_01921,
C.cajan_37025, C.cajan_40114, C.cajan_07635, C.cajan_38968, C.cajan_27975, C.cajan_34043, C.cajan_32991, C.cajan_00644, C.cajan_32954, C.cajan_35049, C.cajan_16930, C.cajan_43817, C.cajan_41140, C.cajan_21106, C.cajan_35914, C.cajan_25985, C.cajan_33198, C.cajan_42426, C.cajan_08240, C.cajan_48036, C.cajan_44894, C.cajan_21028, C.cajan_22610, C.cajan_06914, C.cajan_10542,
C.cajan_07456, C.cajan_05349, C.cajan_25974, C.cajan_18454, C.cajan_41991, C.cajan_29534, C.cajan_29266, C.cajan_05932, C.cajan_04628, C.cajan_34713, C.cajan_37169, C.cajan_00955, C.cajan_04008, C.cajan_30865, C.cajan_36742, C.cajan_38794, C.cajan_12841, C.cajan_20394, C.cajan_18947, C.cajan_12823, C.cajan_22977, C.cajan_23046, C.cajan_03846, C.cajan_21034, C.cajan_09927,
C.cajan_03355, C.cajan_21857, C.cajan_03300, C.cajan_39354, C.cajan_25038, C.cajan_17751, C.cajan_07824, C.cajan_35939, C.cajan_14312, C.cajan_24725, C.cajan_15152, C.cajan_44667, C.cajan_08259, C.cajan_20137, C.cajan_18729, C.cajan_37858, C.cajan_01347, C.cajan_26411, C.cajan_23795, C.cajan_37924, C.cajan_39158, C.cajan_20576, C.cajan_23223, C.cajan_13641, C.cajan_09991,
C.cajan_37660, C.cajan_06598, C.cajan_31486, C.cajan_40019, C.cajan_23441, C.cajan_15751, C.cajan_44105, C.cajan_41659, C.cajan_07389, C.cajan_10777, C.cajan_40428, C.cajan_12200, C.cajan_13543, C.cajan_39217, C.cajan_39904, C.cajan_29760, C.cajan_06184, C.cajan_37782, C.cajan_47478, C.cajan_03222, C.cajan_14416, C.cajan_24970, C.cajan_03284, C.cajan_08472, C.cajan_06713,
C.cajan_11219, C.cajan_16324, C.cajan_12117, C.cajan_04982, C.cajan_28879, C.cajan_43360, C.cajan_15736, C.cajan_38963, C.cajan_32099, C.cajan_09840, C.cajan_01596, C.cajan_00965, C.cajan_31019, C.cajan_21403, C.cajan_26252, C.cajan_25990, C.cajan_39283, C.cajan_13545, C.cajan_46720, C.cajan_12201, C.cajan_19720, C.cajan_12810, C.cajan_07308, C.cajan_05470, C.cajan_30954,
C.cajan_21501, C.cajan_33259, C.cajan_46238, C.cajan_08527, C.cajan_38522, C.cajan_09773, C.cajan_04766, C.cajan_31054, C.cajan_39454, C.cajan_48265, C.cajan_46565, C.cajan_38235, C.cajan_40680, C.cajan_09036, C.cajan_12157, C.cajan_37428, C.cajan_46448, C.cajan_09697, C.cajan_25874, C.cajan_05462, C.cajan_21910, C.cajan_18093, C.cajan_44348, C.cajan_12264, C.cajan_36242,
C.cajan_08582, C.cajan_34610, C.cajan_10768, C.cajan_12527, C.cajan_45723, C.cajan_26475, C.cajan_09823, C.cajan_13674, C.cajan_00106, C.cajan_08390, C.cajan_29787, C.cajan_02551, C.cajan_30571, C.cajan_10475, C.cajan_44182, C.cajan_42964, C.cajan_41925, C.cajan_35867, C.cajan_33740, C.cajan_35361, C.cajan_18926, C.cajan_28391, C.cajan_13029, C.cajan_10131, C.cajan_05842,
C.cajan_36165, C.cajan_15886, C.cajan_16732, C.cajan_11643, C.cajan_01070, C.cajan_08626, C.cajan_05924, C.cajan_07761, C.cajan_41087, C.cajan_19967, C.cajan_13688, C.cajan_18329, C.cajan_11557, C.cajan_01817, C.cajan_47000, C.cajan_35442, C.cajan_23337, C.cajan_03879, C.cajan_42220, C.cajan_11004, C.cajan_38820, C.cajan_24872, C.cajan_15695, C.cajan_43402, C.cajan_35425,
C.cajan_16206, C.cajan_03550, C.cajan_09565, C.cajan_13159, C.cajan_33576, C.cajan_25072, C.cajan_46466, C.cajan_40094, C.cajan_17110, C.cajan_35277, C.cajan_17114, C.cajan_13219, C.cajan_07225, C.cajan_31571, C.cajan_12503, C.cajan_13604, C.cajan_38825, C.cajan_21954, C.cajan_26841, C.cajan_08179, C.cajan_22471, C.cajan_29038, C.cajan_19915, C.cajan_02471, C.cajan_37763,
C.cajan_16053, C.cajan_28130, C.cajan_36707, C.cajan_33120, C.cajan_25703, C.cajan_45725, C.cajan_29912, C.cajan_12370, C.cajan_48329, C.cajan_41142, C.cajan_06186, C.cajan_26641, C.cajan_44098, C.cajan_28766, C.cajan_26352, C.cajan_37808, C.cajan_19096, C.cajan_33372, C.cajan_29952, C.cajan_37156, C.cajan_41254, C.cajan_12716, C.cajan_17909, C.cajan_36446, C.cajan_15671,
C.cajan_08343, C.cajan_13993, C.cajan_06041, C.cajan_48565, C.cajan_28306, C.cajan_36815, C.cajan_37927, C.cajan_26280, C.cajan_06742, C.cajan_27010, C.cajan_08691, C.cajan_12238, C.cajan_44296, C.cajan_44656, C.cajan_45224, C.cajan_15118, C.cajan_25952, C.cajan_47470, C.cajan_23763, C.cajan_06322, C.cajan_32947, C.cajan_21510, C.cajan_24446, C.cajan_03324, C.cajan_23067,
C.cajan_35443, C.cajan_19722, C.cajan_21913, C.cajan_31600, C.cajan_09737, C.cajan_05324, C.cajan_29778, C.cajan_19986, C.cajan_18637, C.cajan_31235, C.cajan_48593, C.cajan_33689, C.cajan_05662, C.cajan_23661, C.cajan_27197, C.cajan_03272, C.cajan_13687, C.cajan_33492, C.cajan_03484, C.cajan_13824, C.cajan_11291, C.cajan_02834, C.cajan_01835, C.cajan_03333, C.cajan_27345,
C.cajan_21503, C.cajan_05546, C.cajan_04180, C.cajan_22168, C.cajan_28614, C.cajan_29148, C.cajan_41874, C.cajan_37493, C.cajan_31784, C.cajan_02166, C.cajan_32820, C.cajan_19061, C.cajan_05666, C.cajan_17872, C.cajan_24132, C.cajan_14037, C.cajan_45881, C.cajan_16450, C.cajan_13333, C.cajan_22794, C.cajan_24340, C.cajan_17327, C.cajan_38113, C.cajan_38246, C.cajan_39421,
C.cajan_24880, C.cajan_28979, C.cajan_33929, C.cajan_35411, C.cajan_19968, C.cajan_27122, C.cajan_46441, C.cajan_32593, C.cajan_00049, C.cajan_23741, C.cajan_05752, C.cajan_14323, C.cajan_40278, C.cajan_29783, C.cajan_24989, C.cajan_05852, C.cajan_06382, C.cajan_07604, C.cajan_35169, C.cajan_07964, C.cajan_16310, C.cajan_39772, C.cajan_37758, C.cajan_05384, C.cajan_07334,
C.cajan_47774, C.cajan_26270, C.cajan_06291, C.cajan_24613, C.cajan_25901, C.cajan_45409, C.cajan_36832, C.cajan_41697, C.cajan_39090, C.cajan_02455, C.cajan_46815, C.cajan_14534, C.cajan_05156, C.cajan_16689, C.cajan_41950, C.cajan_46229, C.cajan_12120, C.cajan_19952, C.cajan_29621, C.cajan_18064, C.cajan_27087, C.cajan_19853, C.cajan_27170, C.cajan_20155, C.cajan_28350,
C.cajan_44595, C.cajan_24555, C.cajan_20287, C.cajan_19147, C.cajan_22727, C.cajan_31144, C.cajan_21133, C.cajan_39876, C.cajan_26557, C.cajan_34608, C.cajan_47903, C.cajan_00320, C.cajan_02688, C.cajan_10372, C.cajan_36312, C.cajan_13223, C.cajan_34599, C.cajan_04626, C.cajan_08731, C.cajan_28922, C.cajan_24172, C.cajan_28195, C.cajan_32420, C.cajan_34686, C.cajan_06969,
C.cajan_37255, C.cajan_31418, C.cajan_40695, C.cajan_41584, C.cajan_26350, C.cajan_46237, C.cajan_36474, C.cajan_38843, C.cajan_21810, C.cajan_26560, C.cajan_10995, C.cajan_07501, C.cajan_04917, C.cajan_21495, C.cajan_36187, C.cajan_34767, C.cajan_08297, C.cajan_18326, C.cajan_41521, C.cajan_44015, C.cajan_09459, C.cajan_26024, C.cajan_02986, C.cajan_04383, C.cajan_23647,
C.cajan_14554, C.cajan_32597, C.cajan_20111, C.cajan_29502, C.cajan_27594, C.cajan_23669, C.cajan_19939, C.cajan_21936, C.cajan_06164, C.cajan_41152, C.cajan_23556, C.cajan_28923, C.cajan_48391, C.cajan_17885, C.cajan_37260, C.cajan_31217, C.cajan_19411, C.cajan_25641, C.cajan_11693, C.cajan_05925, C.cajan_19178, C.cajan_30719, C.cajan_03296, C.cajan_37584, C.cajan_34596,
C.cajan_06998, C.cajan_44755, C.cajan_12807, C.cajan_28668, C.cajan_05661, C.cajan_28775, C.cajan_18182, C.cajan_23780, C.cajan_00390, C.cajan_40912, C.cajan_01634, C.cajan_39945, C.cajan_18044, C.cajan_46108, C.cajan_26485, C.cajan_03699, C.cajan_16144, C.cajan_07965, C.cajan_17618, C.cajan_47108, C.cajan_30492, C.cajan_32148, C.cajan_18991, C.cajan_37766, C.cajan_16788,
C.cajan_21099, C.cajan_21279, C.cajan_29939, C.cajan_06337, C.cajan_28792, C.cajan_23448, C.cajan_27125, C.cajan_43384, C.cajan_34875, C.cajan_05383, C.cajan_08752, C.cajan_30376, C.cajan_22047, C.cajan_02406, C.cajan_47931, C.cajan_43144, C.cajan_02892, C.cajan_18512, C.cajan_02396, C.cajan_29162, C.cajan_13887, C.cajan_32861, C.cajan_33494, C.cajan_19714, C.cajan_12940,
C.cajan_37689, C.cajan_04625, C.cajan_47944, C.cajan_11604, C.cajan_06662, C.cajan_44309, C.cajan_00738, C.cajan_39059, C.cajan_02791, C.cajan_00760, C.cajan_16115, C.cajan_39160
